# Cell wall organisation > cellulose > cellulose synthase complex (CSC) > CSC components

Organism: Vanilla planifolia
Source: MapMan bin assignment (PLAZA 5.0)

Cell wall organisation > cellulose > cellulose synthase complex (CSC) > CSC components > cellulose synthase (CesA) (12):
HPP92_006832, HPP92_007787, HPP92_012648, HPP92_016156, HPP92_017796, HPP92_018340, HPP92_018867, HPP92_018873, HPP92_019938, HPP92_021811, HPP92_024874, HPP92_027359

Cell wall organisation > cellulose > cellulose synthase complex (CSC) > CSC components > class-A endo-1,4-beta-glucanase (KOR) (5):
- HPP92_000779
- HPP92_004516
- HPP92_024832
- HPP92_026628
- HPP92_026804

Identifier: 21.1.1.1
Parent bin: Cell wall organisation > cellulose > cellulose synthase complex (CSC)
Child terms with annotated genes: Cell wall organisation > cellulose > cellulose synthase complex (CSC) > CSC components > cellulose synthase (CesA) (12); Cell wall organisation > cellulose > cellulose synthase complex (CSC) > CSC components > class-A endo-1,4-beta-glucanase (KOR) (5)
